Reactions with no subsystem in Methylophilus rhizosphaerae CBMB127
Subsystem of EMBL GEMs Methylophilus rhizosphaerae CBMB127, a genome-scale metabolic model of Methylophilus rhizosphaerae CBMB127. It holds 6 reactions and 5 genes.

- Arsenate + Reduced thioredoxin -> Arsenite + H2O + Oxidized thioredoxin in the cytosol. Arsenate reductase (thioredoxin) (EC 1.20.4.4), encoded by WP_091471551.1.
- O-Acetyl-L-serine + Thiosulfate -> Acetate + S-Sulfo-L-cysteine in the cytosol. CYSS2 (EC 2.5.1.47), encoded by WP_091469326.1.
- Reduced FMN + NADP+ -> FMN + H+ + NADPH in the cytosol. NAD(P)H-flavin oxidoreductase (EC 1.5.1.39), encoded by WP_091468275.1.
- Glutaredoxin (oxidized) + 2 Reduced glutathione -> Glutaredoxin (reduced) + Oxidized glutathione in the cytosol. Glutaredoxin reductase (EC 1.8.4.2), encoded by WP_091471967.1 or WP_091472451.1.
- 3-Oxohexadecanoyl-CoA + CoA -> Acetyl-CoA + Tetradecanoyl-CoA (n-C14:0CoA) in the cytosol. 3-ketoacyl-CoA thiolase (EC 2.3.1.9), no gene assigned.
- 0.000215957 10-Formyltetrahydrofolate + 0.497466 L-Alanine + 0.000215957 S-Adenosyl-L-methionine + 0.286451 L-Arginine + 0.233442 L-Asparagine + 0.233442 L-Aspartate + 52.4155 ATP + 0.00504062 Calcium + 0.00504062 Chloride + 0.000557809 CoA + 9.68419e-05 Co2+ + 0.129292 CTP + 0.000686609 Cu2+ + 0.0886878 L-Cysteine + 0.0253397 DATP + 0.0261638 DCTP + 0.0261638 DGTP + 0.0253397 DTTP + 0.000215957 FAD + 0.00650293 Fe2+ + 0.00756142 Fe3+ + 0.254849 L-Glutamine + 0.254849 L-Glutamate + 0.59329 Glycine + 0.208303 GTP + 47.0666 H2O + 0.0917461 L-Histidine + 0.281354 L-Isoleucine + 0.189029 Potassium + 0.436303 L-Leucine + 0.332324 L-Lysine + 0.148832 L-Methionine + 0.00840103 Magnesium + 0.000215957 5,10-Methylenetetrahydrofolate + 0.000669178 Mn2+ + 9.68419e-05 Menaquinol 8 + 0.00177318 NAD+ + 0.000432883 NADP+ + 0.179414 L-Phenylalanine + 0.214074 L-Proline + 0.000215957 Pyridoxal 5'-phosphate + 0.000215957 Riboflavin + 0.208977 L-Serine + 0.004201 Sulfate + 0.000215957 5,6,7,8-Tetrahydrofolate + 0.000215957 Thiamine diphosphate + 0.245675 L-Threonine + 0.0550478 L-Tryptophan + 0.133541 L-Tyrosine + 0.0968419 Undecaprenyl-diphospho-N-acetylmuramoyl-(N-acetylglucosamine)-L-ala-D-glu-meso-2,6-diaminopimeloyl-D-ala-D-ala + 0.139553 UTP + 0.409798 L-Valine + 0.000330231 Zinc -> 52.2462 ADP + 52.2462 H+ + 52.242 Phosphate + 0.749462 Diphosphate in the cytosol. Biomass reaction, no gene assigned.

Genes: WP_091471551.1, WP_091469326.1, WP_091468275.1, WP_091471967.1, WP_091472451.1